A KEGG organism pathway
Organism: Kangiella profundi (Prokaryotes > Bacteria > other Gammaproteobacteria > Kangiella)
Projected from a reference pathway through KEGG orthologs, so not all of it need apply to this organism.

Reaction sequence 1:
(1) Pyruvate + Thiamin diphosphate => 2-(alpha-Hydroxyethyl)thiamine diphosphate. Pyruvate + Thiamin diphosphate <=> 2-(alpha-Hydroxyethyl)thiamine diphosphate + CO2 (R00014, EC 1.2.4.1). Catalysed by pyruvate dehydrogenase E1 component: aceE (CW740_03250).
(2) 2-(alpha-Hydroxyethyl)thiamine diphosphate + Enzyme N6-(lipoyl)lysine <=> [Dihydrolipoyllysine-residue acetyltransferase] S-acetyldihydrolipoyllysine + Thiamin diphosphate (R03270, EC 1.2.4.1). Catalysed by pyruvate dehydrogenase E1 component: aceE.
(3) [Dihydrolipoyllysine-residue acetyltransferase] S-acetyldihydrolipoyllysine <=> Acetyl-CoA + Enzyme N6-(dihydrolipoyl)lysine. Acetyl-CoA + Enzyme N6-(dihydrolipoyl)lysine <=> CoA + [Dihydrolipoyllysine-residue acetyltransferase] S-acetyldihydrolipoyllysine (R02569, EC 2.3.1.12). Catalysed by pyruvate dehydrogenase E2 component (dihydrolipoyllysine-residue acetyltransferase): aceF (CW740_03255).
- Alternative to steps 1-3: Pyruvate => Acetyl-CoA. Pyruvate + CoA + NAD+ <=> Acetyl-CoA + CO2 + NADH + H+ (R00209, EC 1.2.1.104). Catalysed by pyruvate dehydrogenase E1 component: aceE; dihydrolipoyl dehydrogenase: lpdA (CW740_03260); pyruvate dehydrogenase E2 component (dihydrolipoyllysine-residue acetyltransferase): aceF.
(4) Enzyme N6-(dihydrolipoyl)lysine <=> Enzyme N6-(lipoyl)lysine. Enzyme N6-(dihydrolipoyl)lysine + NAD+ <=> Enzyme N6-(lipoyl)lysine + NADH + H+ (R07618, EC 1.8.1.4). Catalysed by dihydrolipoyl dehydrogenase: lpdA.

Further reactions:
- Acetyl phosphate <=> Acetate. ATP + Acetate <=> ADP + Acetyl phosphate (R00315, EC 2.7.2.1). Catalysed by acetate kinase: CW740_06085.
- Oxaloacetate <=> (S)-Malate. (S)-Malate + NAD+ <=> Oxaloacetate + NADH + H+ (R00342, EC 1.1.1.37). Catalysed by malate dehydrogenase: CW740_11415.
- Pyruvate <=> Phosphoenolpyruvate. ATP + Pyruvate + H2O <=> AMP + Phosphoenolpyruvate + Orthophosphate (R00199, EC 2.7.9.2). Catalysed by pyruvate, water dikinase: CW740_06595.
- Phosphoenolpyruvate => Pyruvate. ATP + Pyruvate <=> ADP + Phosphoenolpyruvate (R00200, EC 2.7.1.40). Catalysed by pyruvate kinase: pyk (CW740_07355).
- Acetate <=> Acetyl adenylate. ATP + Acetate <=> Diphosphate + Acetyl adenylate (R00316, EC 6.2.1.1). Catalysed by acetyl-CoA synthetase: acs (CW740_01485), CW740_07375.
- Acetyl adenylate <=> Acetyl-CoA. Acetyl adenylate + CoA <=> AMP + Acetyl-CoA (R00236, EC 6.2.1.1). Catalysed by acetyl-CoA synthetase: acs, CW740_07375.
- Acetyl-CoA => Acetoacetyl-CoA. 2 Acetyl-CoA <=> CoA + Acetoacetyl-CoA (R00238, EC 2.3.1.9). Catalysed by acetyl-CoA C-acetyltransferase: CW740_05045.
- (S)-Malate <=> Pyruvate. (S)-Malate + NAD+ <=> Pyruvate + CO2 + NADH + H+ (R00214, EC 1.1.1.38). Catalysed by malate dehydrogenase (oxaloacetate-decarboxylating): CW740_11275.
- Acetyl-CoA => Malonyl-CoA. ATP + Acetyl-CoA + HCO3- <=> ADP + Orthophosphate + Malonyl-CoA (R00742, EC 6.4.1.2). Catalysed by acetyl-CoA carboxylase, biotin carboxylase subunit: accC (CW740_01025); acetyl-CoA carboxylase carboxyl transferase subunit alpha: CW740_08770; acetyl-CoA carboxylase carboxyl transferase subunit beta: CW740_06960; acetyl-CoA carboxylase biotin carboxyl carrier protein: CW740_01030.
- Acetyl-CoA => alpha-Isopropylmalate. alpha-Isopropylmalate + CoA <=> Acetyl-CoA + 3-Methyl-2-oxobutanoic acid + H2O (R01213, EC 2.3.3.13). Catalysed by 2-isopropylmalate synthase: CW740_03655.
- Oxaloacetate <=> Phosphoenolpyruvate. ATP + Oxaloacetate <=> ADP + Phosphoenolpyruvate + CO2 (R00341, EC 4.1.1.49). Catalysed by phosphoenolpyruvate carboxykinase (ATP): pckA (CW740_04475).
- Phosphoenolpyruvate => Pyruvate. Nucleoside triphosphate + Pyruvate <=> NDP + Phosphoenolpyruvate (R02320, EC 2.7.1.40). Catalysed by pyruvate kinase: pyk.
- (S)-Malate <=> Fumarate. (S)-Malate <=> Fumarate + H2O (R01082, EC 4.2.1.2). Catalysed by fumarate hydratase, class I: CW740_07630; fumarate hydratase, class II: aspA (CW740_08305).
- Ethanol <=> Acetaldehyde. Ethanol + NADP+ <=> Acetaldehyde + NADPH + H+ (R00746, EC 1.1.1.2). Catalysed by alcohol dehydrogenase (NADP+): CW740_02770.
- Ethanol <=> Acetaldehyde. Ethanol + NAD+ <=> Acetaldehyde + NADH + H+ (R00754, EC 1.1.1.1). Catalysed by S-(hydroxymethyl)glutathione dehydrogenase / alcohol dehydrogenase: CW740_09625.
- (R)-S-Lactoylglutathione => (R)-Lactate. (R)-S-Lactoylglutathione + H2O <=> Glutathione + (R)-Lactate (R01736, EC 3.1.2.6). Catalysed by hydroxyacylglutathione hydrolase: gloB (CW740_09015).
- (R)-S-Lactoylglutathione <=> Methylglyoxal. (R)-S-Lactoylglutathione <=> Glutathione + Methylglyoxal (R02530, EC 4.4.1.5). Catalysed by lactoylglutathione lyase: gloA (CW740_08085).

This pathway is Pyruvate metabolism - Kangiella profundi.
KEGG pathway kpd00620
Class: Metabolism > Carbohydrate metabolism

Modules complete in this genome:
- Pyruvate oxidation, pyruvate => acetyl-CoA (M00307)
